MapMan bin: Protein modification > cysteine disulfide formation > chloroplast > thiol-disulfide oxidoreductase (LTO1)
Species: Lotus japonicus
Database: MapMan bin assignment (PLAZA 5.0)
Identifier: 18.12.2.1
Parent bin: Protein modification > cysteine disulfide formation > chloroplast

Genes assigned to this bin (1):
- Lj2g0008610
